UDP-alpha-D-xylose biosynthesis in Actinocrispum wychmicini

Class: Nucleotide-sugar biosynthesis. Proteins placed by automatic annotation (unreviewed entries).

Other members. Genes: EV192_12047 (A0A4R2IL66), EV192_12048 (A0A4R2IMV9), EV192_103728 (A0A4R2JP36)
